EMBL GEMs Sinosporangium album CPCC 201354: Central Metabolism
Organism: Sinosporangium album CPCC 201354
8 reactions and 13 genes.
The model file names no subsystems; reactions are grouped by the subsystem or pathway that their identifiers have in BiGG, VMH, KEGG or MetaCyc, so a group may be only a fragment of its pathway.

1. Gamma-hydroxybutyrate dehydrogenase (NADPH), EC 1.1.1.-, 1.1.1.
   H+ + NADPH + Succinic semialdehyde <=> Gamma-hydroxybutyrate + NADP+  (cytosol)
   Genes: WP_093168243.1

2. 3-oxoacid CoA-transferase (Succinyl-CoA: 4-hydroxybutanoate)
   Gamma-hydroxybutyrate + Succinyl-CoA <=> Succinate + 4-Hydroxybutanoyl-CoA  (cytosol)
   Genes: WP_093170795.1

3. Fumarate reductase / succinate dehydrogenase (irreversible) (periplasmic, membrane potential dissipating)
   Menaquinone 8 [cytosol] + Succinate [cytosol] + 2 H+ [periplasm] => Fumarate [cytosol] + 2 H+ [cytosol] + Menaquinol 8 [cytosol]
   Genes: WP_093170406.1 and WP_093170543.1 and WP_093170544.1

4. Isobutyryl-CoA mutase, EC 5.4.99.13
   Butanoyl-CoA <=> Isobutyryl-CoA  (cytosol)
   Genes: WP_093169509.1 and WP_093171690.1

5. Inositol 2-dehydrogenase, EC 1.1.1.18
   Myo-Inositol + NAD+ => H+ + NADH + 2-Inosose  (cytosol)
   Genes: WP_093168167.1

6. 3-oxoacid CoA-transferase (Succinyl-CoA: acetoacetate), EC 2.8.3.5
   Acetoacetate + Succinyl-CoA => Acetoacetyl-CoA + Succinate  (cytosol)
   Genes: WP_093170795.1 or (WP_093174128.1 and WP_093174130.1)

7. Pyruvate,phosphate dikinase., EC 2.7.9.1
   ATP + Phosphate + Pyruvate => AMP + H+ + Phosphoenolpyruvate + Diphosphate  (cytosol)
   Genes: WP_093167907.1 or WP_093171303.1

8. Vinylacetyl-CoA Delta-isomerase, EC 5.3.3.3
   Vinylacetyl-CoA <=> Crotonoyl-CoA  (cytosol)
   Genes: WP_093171298.1